Organism: Homo sapiens

Components:
1. SOCS2 (Suppressor of cytokine signaling 2, UniProt O14508)
2. SOCS7 (Suppressor of cytokine signaling 7, UniProt O14512)
3. SOCS3 (Suppressor of cytokine signaling 3, UniProt O14543)
4. SOCS6 (Suppressor of cytokine signaling 6, UniProt O14544)
5. SOCS5 (Suppressor of cytokine signaling 5, UniProt O75159)
6. ARIH2 (E3 ubiquitin-protein ligase ARIH2, UniProt O95376)
7. RAB40AL (Ras-related protein Rab-40A-like, UniProt P0C0E4)
8. RAB40B (Ras-related protein Rab-40B, UniProt Q12829)
9. LRRC41 (Leucine-rich repeat-containing protein 41, UniProt Q15345)
10. ELOC (Elongin-C, UniProt Q15369)
11. ELOB (Elongin-B, UniProt Q15370)
12. NEDD8 (Ubiquitin-like protein NEDD8, UniProt Q15843)
13. LRRC28 (Leucine-rich repeat-containing protein 28, UniProt Q86X40)
14. SOCS4 (Suppressor of cytokine signaling 4, UniProt Q8WXH5)
15. RAB40A (Ras-related protein Rab-40A, UniProt Q8WXH6)
16. ASB13 (Ankyrin repeat and SOCS box protein 13, UniProt Q8WXK3)
17. CUL5 (Cullin-5, UniProt Q93034)
18. ASB9 (Ankyrin repeat and SOCS box protein 9, UniProt Q96DX5)
19. PCMTD1 (Protein-L-isoaspartate O-methyltransferase domain-containing protein 1, UniProt Q96MG8)
20. RAB40C (Ras-related protein Rab-40C, UniProt Q96S21)
21. SPSB2 (SPRY domain-containing SOCS box protein 2, UniProt Q99619)
22. AMBRA1 (Activating molecule in BECN1-regulated autophagy protein 1, UniProt Q9C0C7)
23. ASB8 (Ankyrin repeat and SOCS box protein 8, UniProt Q9H765)
24. TULP4 (Tubby-related protein 4, UniProt Q9NRJ4)
25. CISH (Cytokine-inducible SH2-containing protein, UniProt Q9NSE2)
26. PCMTD2 (Protein-L-isoaspartate O-methyltransferase domain-containing protein 2, UniProt Q9NV79)
27. WSB2 (WD repeat and SOCS box-containing protein 2, UniProt Q9NYS7)
28. RNF7 (RING-box protein 2, UniProt Q9UBF6)
29. ASB3 (Ankyrin repeat and SOCS box protein 3, UniProt Q9Y575)
30. ASB1 (Ankyrin repeat and SOCS box protein 1, UniProt Q9Y576)
31. WSB1 (WD repeat and SOCS box-containing protein 1, UniProt Q9Y6I7)

hu.MAP: huMAP3_08919.1
Evidence: machine learning method evidence used in automatic assertion (ECO:0008004)

Complex: Predicted complex AMBRA1-ARIH2-ASB1-ASB13 and others
Complex Portal accession: CPX-16297